Photosynthesis > calvin cycle > ribulose-1,5-bisphosphat carboxylase/oxygenase (RuBisCo) activity > RuBisCo assembly > CPN60 chaperonin heterodimer
Trochodendron aralioides, MapMan bin assignment (PLAZA 5.0)

Identifier: 1.2.1.2.1
Parent bin: Photosynthesis > calvin cycle > ribulose-1,5-bisphosphat carboxylase/oxygenase (RuBisCo) activity > RuBisCo assembly
Child terms with annotated genes: Photosynthesis > calvin cycle > ribulose-1,5-bisphosphat carboxylase/oxygenase (RuBisCo) activity > RuBisCo assembly > CPN60 chaperonin heterodimer > subunit alpha (4); Photosynthesis > calvin cycle > ribulose-1,5-bisphosphat carboxylase/oxygenase (RuBisCo) activity > RuBisCo assembly > CPN60 chaperonin heterodimer > subunit beta (3)

Photosynthesis > calvin cycle > ribulose-1,5-bisphosphat carboxylase/oxygenase (RuBisCo) activity > RuBisCo assembly > CPN60 chaperonin heterodimer > subunit alpha (4):
- TAR623G1740
- TAR633G1914
- TAR636G0674
- TAR636G3112

Photosynthesis > calvin cycle > ribulose-1,5-bisphosphat carboxylase/oxygenase (RuBisCo) activity > RuBisCo assembly > CPN60 chaperonin heterodimer > subunit beta (3):
- TAR369G0364
- TAR371G0643
- TAR623G0424
